AMP biosynthesis via de novo pathway in Volvox carteri f. nagariensis

Class: Purine metabolism. Proteins placed by automatic annotation (unreviewed entries).

Sub-pathway: AMP from IMP
Step 1 of 2: adenylosuccinate synthase (EC 6.3.4.4). Genes: PURA (VOLCADRAFT_105550, D8U1I3)
  IMP + L-aspartate + GTP = N(6)-(1,2-dicarboxyethyl)-AMP + GDP + phosphate + 2 H(+) [RHEA:15753]

Not placed at a step:
Other members. Genes: VOLCADRAFT_87784 (D8TM86)
